Peptidoglycan recycling in Microvirga aerophila

Class: Cell wall biogenesis. Proteins placed by automatic annotation (unreviewed entries).

Member: anhydro-N-acetylmuramic acid kinase (EC 2.7.1.170). Genes: anmK_1 (MAE02_32690, A0A512BUB3), anmK_2 (MAE02_46730, A0A512BYR0)
  1,6-anhydro-N-acetyl-beta-muramate + ATP + H2O = N-acetyl-D-muramate 6-phosphate + ADP + H(+) [RHEA:24952]
